# Nutrient uptake > metal homeostasis > iron > regulation > signal transduction factor (PRI1)

Organism: Secale cereale
Source: MapMan bin assignment (PLAZA 5.0)

Genes assigned to this bin (4):
GWHGASIY007897, GWHGASIY039441, GWHGASIY003673, GWHGASIY023248

Identifier: 25.4.2.1.2
Parent bin: Nutrient uptake > metal homeostasis > iron > regulation
